Pathway: Epstein-Barr virus infection - Phascolarctos cinereus (koala)
KEGG pathway pcw05169
Organism: Phascolarctos cinereus (koala) (Eukaryotes > Animals > Mammals > other Metatheria)
Projected from a reference pathway through KEGG orthologs, so not all of it need apply to this organism.
Class: Human Diseases > Infectious disease: viral

Epstein-Barr virus (EBV) is a gamma-herpes virus that widely infects human populations predominantly at an early age but remains mostly asymptomatic. EBV has been linked to a wide spectrum of human malignancies, including nasopharyngeal carcinoma and other hematologic cancers, like Hodgkin's lymphoma, Burkitt's lymphoma (BL), B-cell immunoblastic lymphoma in HIV patients, and posttransplant-associated lymphoproliferative diseases.  EBV has the unique ability to establish life-long latent infection in primary human B lymphocytes. During latent infection, EBV expresses a small subset of genes, including 6 nuclear antigens (EBNA-1, -2, -3A, -3B, -3C, and -LP), 3 latent membrane proteins (LMP-1, -2A, and -2B), 2 small noncoding RNAs (EBER-1 and 2). On the basis of these latent gene expression, three different latency patterns associated with the types of cancers are recognized.

Interactions and regulation (reference wiring, genes placed by orthology)
* Key: -> activation, -| inhibition, => induced expression, =| repressed expression, --- binding, -+- dissociation, ..> indirect effect, -/- lost interaction, ... state change.
* TLR2 -> MYD88
* MYD88 -> IRAK4/IRAK1
* IRAK4/IRAK1 -> TAB1/TAB2
* NFKB1/RELA -+- NFKBIB/NFKBIA/NFKBIE
* NFKB1/RELA => TNF; IL6
* FAS -> FADD
* FADD -> CASP8
* CASP8 -> CASP3; BID
* BID -> BAX/BAK1
* BAX/BAK1 -> CYCS group (CYCS, 110218411 [CYC], 110218003 [CYC], 110203137 [CYC]) (indirect effect)
* CYCS group -> APAF1
* APAF1 -> CASP9
* CASP9 -> CASP3
* EIF2AK2 -> FADD
* RIGI -> MAVS
* MAVS -> the complex of TRAF6 + MAP3K7 + TAB1/TAB2; TRAF3
* the complex of TRAF6 + MAP3K7 + TAB1/TAB2 -> CHUK/IKBKB/IKBKG (phosphorylation)
* CHUK/IKBKB/IKBKG phosphorylates NFKBIB/NFKBIA/NFKBIE
* TRAF3 -> the complex of TBK1 + IKBKE
* the complex of TBK1 + IKBKE -> IRF7; IRF3 (phosphorylation)
* IRF3 => LOC110201183 group (LOC110201183, LOC110199230, LOC110199240, LOC110199247, LOC110199249, LOC110199250, LOC110199251, LOC110199253, LOC110199254, LOC110199255, LOC110201199, LOC110201202, LOC110201203); LOC110199211 group (LOC110199211, LOC110199212, LOC110199213, LOC110199216, LOC110199218)
* IRF7 => LOC110201183 group; LOC110199211 group
* LOC110199230 group (LOC110201183, LOC110199230, LOC110199240, LOC110199247, LOC110199249, LOC110199250, LOC110199251, LOC110199253, LOC110199254, LOC110199255, LOC110201199, LOC110201202, LOC110201203, LOC110199211, LOC110199212, LOC110199213, LOC110199216, LOC110199218) -> IFNAR1/IFNAR2
* IFNAR1/IFNAR2 -> JAK1; TYK2
* JAK1 -> the complex of STAT1 + STAT2 + IRF9
* the complex of STAT1 + STAT2 + IRF9 => EIF2AK2; OAS3/OAS2/110202070 [OAS]; IRF7; CXCL10/LOC110209774; ISG15
* TYK2 -> the complex of STAT1 + STAT2 + IRF9
* the complex of TAP1 group (TAP1, TAP2, LOC110199416, LOC110199321, 110199417 [ABCB3]) + TAPBP --- the complex of PDIA3 + CALR/110209460 [CALR]
* the complex of PDIA3 + CALR/110209460 [CALR] --- 110203128 [MHC1] group (110203128 [MHC1], 110199325 [MHC1], 110199390 [MHC1], 110203695 [MHC1], 110223003 [MHC1], 110223021 [MHC1], 110223022 [MHC1], 110202415 [MHC1], 110202416 [MHC1], 110218416 [MHC1], 110218421 [MHC1], 110218435 [MHC1], 110218436 [MHC1], 110218438 [MHC1], 110218444 [MHC1], 110199312 [MHC1], 110218456 [MHC1], 110218463 [MHC1], 110218465 [MHC1], 110199902 [MHC1])
* 110203128 [MHC1] group --- B2M
* the complex of SIN3A + SAP30L/SAP30 + CIRSR + NCOR2 + HDAC1/HDAC2 -| RBPJL/RBPJ
* RBPJL/RBPJ => CR2/110203606 [CR2]; HES1/HES4; FCER2; RUNX3; MYC
* USP7 -> TP53
* TP53 => CDKN1A; GADD45A/GADD45B/GADD45G; BAX; BAK1; DDB2; POLK
* TRAF3/TRAF5 -> PIK3CA group (PIK3CA, PIK3CB, PIK3CD, PIK3R2, PIK3R1, PIK3R3); MAP3K14 (indirect effect)
* MAP3K14 -> CHUK (phosphorylation)
* CHUK -> RELB/NFKB2 (phosphorylation)
* RELB/NFKB2 => FCER2; ENTPD8 group (ENTPD8, ENTPD1, ENTPD3, 110205253 [ENTPD1_3_8]); CD40; CD44; ITGAL; CD58; LOC110214227; VIM; TNFAIP3; BCL2
* PIK3CA group -> Phosphatidylinositol-3,4,5-trisphosphate
* Phosphatidylinositol-3,4,5-trisphosphate -> AKT3/AKT2/AKT1
* NFKB1/RELA => FCER2; ENTPD8 group; CD40; CD44; ITGAL; CD58; LOC110214227; VIM; TNFAIP3; BCL2
* MDM2 -| TP53 (ubiquitination)
* TRADD -> MAP3K14 (indirect effect)
* TRADD -> the complex of TRAF6 + TAB1/TAB2 + MAP3K7; the complex of TRAF2 + RIPK1
* the complex of TRAF2 + RIPK1 -> MAP2K3/MAP2K6
* MAP2K3/MAP2K6 -> MAPK13 group (MAPK13, MAPK14, MAPK11, MAPK12) (phosphorylation)
* MAPK13 group -> JUN (phosphorylation)
* JUN => FCER2; ENTPD8 group; CD40; CD44; ITGAL; CD58; LOC110214227; VIM; TNFAIP3; BCL2
* MAP3K7 -> CHUK/IKBKB/IKBKG; MAP2K4/MAP2K7 (phosphorylation)
* MAP2K4/MAP2K7 -> MAPK9/MAPK10/MAPK8 (phosphorylation)
* MAPK9/MAPK10/MAPK8 -> JUN (phosphorylation)
* NEDD4 -| LYN; SYK (ubiquitination)
* SYK -> PIK3CA group
* PIK3CA group -> RAC1
* LYN -> PIK3CA group
* JAK3 -> the complex of STAT1 + STAT3
* SKP2 -| CDKN1B (ubiquitination)
* CDKN1B -| the complex of CDK4/CDK6 + CCND1/CCND2/CCND3; the complex of CDK2 + CCNA2 group (CCNA2, CCNA1, CCNE1, CCNE2, 110220000 [CCNA])
* the complex of CDK2 + CCNA2 group phosphorylates RB1
* RB1 -+- E2F1/E2F2/E2F3
* the complex of CDK4/CDK6 + CCND1/CCND2/CCND3 phosphorylates RB1
* CDKN1A -| the complex of CDK4/CDK6 + CCND1/CCND2/CCND3; the complex of CDK2 + CCNA2 group
* SKP2 -> RB1 (ubiquitination)
* LOC110214297/LOC110214304 -> LYN; SYK
* SYK -> the complex of BTK + BLNK
* SYK -> SYK (indirect effect)
* the complex of BTK + BLNK -> PLCG2
* PLCG2 -> D-myo-Inositol 1,4,5-trisphosphate
* LYN -> the complex of BTK + BLNK
* LYN -> LYN (indirect effect)

Genes
* CR2 (110219631): LOW QUALITY PROTEIN: complement receptor type 2 [K04012]
* 110203606: LOW QUALITY PROTEIN: complement component receptor 1-like protein [K04012]
* CD19 (110221859): B-lymphocyte antigen CD19 [K06465]
* 110203296: DLA class II histocompatibility antigen, DR-1 beta chain-like [K06752]
* 110201282: H-2 class II histocompatibility antigen, E-S beta chain-like [K06752]
* 110204537: DLA class II histocompatibility antigen, DR-1 beta chain-like [K06752]
* 110199338: rano class II histocompatibility antigen, A beta chain-like isoform X1 [K06752]
* 110199339: HLA class II histocompatibility antigen, DQ beta 2 chain-like [K06752]
* 110199388: H-2 class II histocompatibility antigen, A-R alpha chain-like [K06752]
* 110199389: mamu class II histocompatibility antigen, DR alpha chain-like [K06752]
* 110199403: rano class II histocompatibility antigen, A beta chain-like [K06752]
* 110199459: HLA class II histocompatibility antigen, DM beta chain isoform X1 [K06752]
* 110199460: HLA class II histocompatibility antigen, DM alpha chain isoform X1 [K06752]
* TLR2 (110213633): toll-like receptor 2 isoform X1 [K10159]
* MYD88 (110197028): myeloid differentiation primary response protein MyD88 [K04729]
* IRAK4 (110199045): interleukin-1 receptor-associated kinase 4 isoform X1 [K04733; EC 2.7.11.1]
* IRAK1 (110201533): interleukin-1 receptor-associated kinase 1 isoform X1 [K04730; EC 2.7.11.1]
* TRAF6 (110192620): TNF receptor-associated factor 6 [K03175; EC 2.3.2.27]
* TAB1 (110205796): TGF-beta-activated kinase 1 and MAP3K7-binding protein 1 isoform X1 [K04403]
* TAB2 (110208533): TGF-beta-activated kinase 1 and MAP3K7-binding protein 2 isoform X1 [K04404]
* MAP3K7 (110192034): mitogen-activated protein kinase kinase kinase 7 isoform X1 [K04427; EC 2.7.11.25]
* CHUK (110213919): inhibitor of nuclear factor kappa-B kinase subunit alpha isoform X1 [K04467; EC 2.7.11.10]
* IKBKB (110196387): inhibitor of nuclear factor kappa-B kinase subunit beta isoform X1 [K07209; EC 2.7.11.10]
* IKBKG (110200334): NF-kappa-B essential modulator isoform X1 [K07210]
* NFKBIA (110211795): NF-kappa-B inhibitor alpha [K04734]
* NFKB1 (110209686): LOW QUALITY PROTEIN: nuclear factor NF-kappa-B p105 subunit [K02580]
* RELA (110195563): transcription factor p65 isoform X1 [K04735]
* TNF (110199397): tumor necrosis factor [K03156]
* IL6 (110213115): interleukin-6 [K05405]
* RIGI (110200846): probable ATP-dependent RNA helicase DDX58 isoform X1 [K12646; EC 5.6.2.6]
* MAVS (110218357): mitochondrial antiviral-signaling protein isoform X1 [K12648]
* TRAF3 (110197337): TNF receptor-associated factor 3 [K03174]
* TBK1 (110211020): serine/threonine-protein kinase TBK1 [K05410; EC 2.7.11.10]
* IKBKE (110219596): inhibitor of nuclear factor kappa-B kinase subunit epsilon isoform X1 [K07211; EC 2.7.11.10]
* IRF7 (110202995): interferon regulatory factor 7 isoform X1 [K09447]
* IRF3 (110219913): interferon regulatory factor 3 isoform X1 [K05411]
* LOC110201183 (110201183): interferon tau-2-like [K05414]
* LOC110199230 (110199230): interferon tau-2-like [K05414]
* LOC110199240 (110199240): interferon omega-1-like [K05414]
* LOC110199247 (110199247): interferon omega-1-like [K05414]
* LOC110199249 (110199249): interferon tau-2-like [K05414]
* LOC110199250 (110199250): interferon tau-2-like [K05414]
* LOC110199251 (110199251): interferon tau-2-like [K05414]
* LOC110199253 (110199253): interferon tau-2-like [K05414]
* LOC110199254 (110199254): interferon tau-2-like [K05414]
* LOC110199255 (110199255): interferon tau-2-like [K05414]
* LOC110201199 (110201199): interferon tau-2-like [K05414]
* LOC110201202 (110201202): interferon tau-2-like [K05414]
* LOC110201203 (110201203): interferon alpha-2-like [K05414]
* LOC110199211 (110199211): interferon beta-like [K05415]
* LOC110199212 (110199212): interferon beta-like [K05415]
* LOC110199213 (110199213): interferon beta-like [K05415]
* LOC110199216 (110199216): interferon beta-like [K05415]
* LOC110199218 (110199218): interferon beta-like [K05415]
* IFNAR1 (110214849): interferon receptor 1 [K05130]
* IFNAR2 (110214853): LOW QUALITY PROTEIN: interferon alpha/beta receptor 2 [K05131]
* JAK1 (110212891): tyrosine-protein kinase JAK1 isoform X1 [K11217; EC 2.7.10.2]
* TYK2 (110214168): non-receptor tyrosine-protein kinase TYK2 [K11219; EC 2.7.10.2]
* STAT1 (110213248): signal transducer and activator of transcription 1-alpha/beta [K11220]
* STAT2 (110210934): signal transducer and activator of transcription 2 isoform X1 [K11221]
* IRF9 (110195167): interferon regulatory factor 9 isoform X1 [K04693]
* EIF2AK2 (110212711): interferon-induced, double-stranded RNA-activated protein kinase [K16195; EC 2.7.11.1]
* OAS3 (110202068): 2'-5'-oligoadenylate synthase 3-like [K14216; EC 2.7.7.84]
* 110202070: 2'-5'-oligoadenylate synthase 1-like [K14216; EC 2.7.7.84]
* OAS2 (110202095): 2'-5'-oligoadenylate synthase 2 isoform X1 [K14216; EC 2.7.7.84]
* CXCL10 (110209772): C-X-C motif chemokine 10 [K12671]
* LOC110209774 (110209774): C-X-C motif chemokine 10-like [K12671]
* ISG15 (110201233): ubiquitin-like protein ISG15 [K12159]
* FAS (110198951): tumor necrosis factor receptor superfamily member 6 [K04390]
* FADD (110197147): FAS-associated death domain protein [K02373]
* CASP8 (110197193): caspase-8 [K04398; EC 3.4.22.61]
* BID (110218747): BH3-interacting domain death agonist [K04726]
* BCL2L11 (110209301): bcl-2-like protein 11 isoform X1 [K16341]
* BCL2 (110214751): LOW QUALITY PROTEIN: apoptosis regulator Bcl-2 [K02161]
* BAX (110219776): apoptosis regulator BAX [K02159]
* BAK1 (110217311): bcl-2 homologous antagonist/killer [K14021]
* 110218411: cytochrome c [K08738]
* 110218003: cytochrome c [K08738]
* 110203137: cytochrome c [K08738]
* CYCS (110213139): cytochrome c [K08738]
* APAF1 (110221734): LOW QUALITY PROTEIN: apoptotic protease-activating factor 1 [K02084]
* CASP9 (110198824): caspase-9 [K04399; EC 3.4.22.62]
* CASP3 (110222594): caspase-3 [K02187; EC 3.4.22.56]
* CD3E (110207187): T-cell surface glycoprotein CD3 epsilon chain [K06451]
* CD3G (110207190): T-cell surface glycoprotein CD3 gamma chain isoform X1 [K06452]
* CD3D (110207189): T-cell surface glycoprotein CD3 delta chain [K06450]
* CD247 (110199767): T-cell surface glycoprotein CD3 zeta chain [K06453]
* PSMC2 (110206983): LOW QUALITY PROTEIN: 26S protease regulatory subunit 7 [K03061]
* PSMC1 (110217774): 26S protease regulatory subunit 4 [K03062]
* PSMC4 (110201617): 26S protease regulatory subunit 6B [K03063]
* PSMC6 (110199865): 26S protease regulatory subunit 10B [K03064]
* PSMC3 (110224015): 26S protease regulatory subunit 6A isoform X1 [K03065]
* PSMC5 (110215691): 26S protease regulatory subunit 8 isoform X1 [K03066]
* PSMD2 (110221248): 26S proteasome non-ATPase regulatory subunit 2 [K03028]
* PSMD1 (110198030): LOW QUALITY PROTEIN: 26S proteasome non-ATPase regulatory subunit 1 [K03032]
* PSMD3 (110215856): 26S proteasome non-ATPase regulatory subunit 3 [K03033]
* PSMD12 (110218285): 26S proteasome non-ATPase regulatory subunit 12 isoform X1 [K03035]
* PSMD11 (110192235): 26S proteasome non-ATPase regulatory subunit 11 isoform X1 [K03036]
* PSMD6 (110202295): 26S proteasome non-ATPase regulatory subunit 6 [K03037]
* PSMD7 (110210247): 26S proteasome regulatory subunit N8 [K03038]
* PSMD13 (110203710): 26S proteasome non-ATPase regulatory subunit 13 [K03039]
* PSMD14 (110220733): 26S proteasome non-ATPase regulatory subunit 14 isoform X1 [K03030]
* PSMD8 (110202455): 26S proteasome non-ATPase regulatory subunit 8 [K03031]
* ADRM1 (110205179): proteasomal ubiquitin receptor ADRM1 isoform X1 [K06691]
* SEM1 (110217633): 26S proteasome complex subunit SEM1 [K10881]
* LOC110199416 (110199416): LOW QUALITY PROTEIN: antigen peptide transporter 1-like [K05653; EC 7.4.2.14]
* LOC110199321 (110199321): LOW QUALITY PROTEIN: antigen peptide transporter 1-like [K05653; EC 7.4.2.14]
* TAP1 (110199346): antigen peptide transporter 1 [K05653; EC 7.4.2.14]
* TAP2 (110199320): antigen peptide transporter 2 [K05654; EC 7.4.2.14]
* 110199417: LOW QUALITY PROTEIN: antigen peptide transporter 2-like [K05654; EC 7.4.2.14]
* TAPBP (110217175): tapasin isoform X1 [K08058]
* PDIA3 (110223618): protein disulfide-isomerase A3 [K08056; EC 5.3.4.1]
* CALR (110214405): calreticulin [K08057]
* 110209460: calreticulin-like [K08057]
* 110203128: class I histocompatibility antigen, Gogo-OKO alpha chain-like isoform X1 [K06751]
* 110199325: BOLA class I histocompatibility antigen, alpha chain BL3-7-like [K06751]
* 110199390: DLA class I histocompatibility antigen, A9\/A9 alpha chain-like isoform X1 [K06751]
* 110203695: HLA class I histocompatibility antigen, B-8 alpha chain-like [K06751]
* 110223003: HLA class I histocompatibility antigen, B-40 alpha chain-like [K06751]
* 110223021: HLA class I histocompatibility antigen, B-35 alpha chain-like isoform X1 [K06751]
* 110223022: class I histocompatibility antigen, Gogo-OKO alpha chain-like [K06751]
* 110202415: HLA class I histocompatibility antigen, A-69 alpha chain-like isoform X1 [K06751]
* 110202416: class I histocompatibility antigen, Gogo-OKO alpha chain-like isoform X1 [K06751]
* 110218416: zinc-alpha-2-glycoprotein-like isoform X1 [K06751]
* 110218421: class I histocompatibility antigen, F10 alpha chain-like [K06751]
* 110218435: zinc-alpha-2-glycoprotein-like isoform X1 [K06751]
* 110218436: zinc-alpha-2-glycoprotein-like isoform X1 [K06751]
* 110218438: major histocompatibility complex class I-related gene protein-like isoform X1 [K06751]
* 110218444: class I histocompatibility antigen, F10 alpha chain-like [K06751]
* 110199312: H-2 class I histocompatibility antigen, D-D alpha chain-like isoform X1 [K06751]
* 110218456: zinc-alpha-2-glycoprotein-like [K06751]
* 110218463: zinc-alpha-2-glycoprotein-like isoform X1 [K06751]
* 110218465: major histocompatibility complex class I-related gene protein-like isoform X1 [K06751]
* 110199902: HLA class I histocompatibility antigen, A-11 alpha chain-like [K06751]
* B2M (110223608): beta-2-microglobulin [K08055]
* SNW1 (110208272): SNW domain-containing protein 1 [K06063]
* SIN3A (110213985): LOW QUALITY PROTEIN: paired amphipathic helix protein Sin3a [K11644]
* HDAC1 (110206263): histone deacetylase 1 [K06067; EC 3.5.1.98]
* HDAC2 (110222906): histone deacetylase 2 [K06067; EC 3.5.1.98]
* NCOR2 (110196820): LOW QUALITY PROTEIN: nuclear receptor corepressor 2 [K06065]
* SAP30L (110202333): histone deacetylase complex subunit SAP30L [K19202]
* SAP30 (110216008): LOW QUALITY PROTEIN: histone deacetylase complex subunit SAP30 [K19202]
* CIRSR (110211586): LOW QUALITY PROTEIN: corepressor interacting with RBPJ 1 [K06066]
* RBPJL (110206703): LOW QUALITY PROTEIN: recombining binding protein suppressor of hairless-like protein [K06053]
* RBPJ (110212266): recombining binding protein suppressor of hairless isoform X1 [K06053]
* HES1 (110193151): transcription factor HES-1 [K06054]
* HES4 (110201244): transcription factor HES-4 isoform X1 [K06054]
* FCER2 (110202110): low affinity immunoglobulin epsilon Fc receptor isoform X1 [K06468]
* RUNX3 (110206085): LOW QUALITY PROTEIN: runt-related transcription factor 3 [K09279]
* MYC (110216083): myc proto-oncogene protein [K04377]
* USP7 (110198581): ubiquitin carboxyl-terminal hydrolase 7 [K11838; EC 3.4.19.12]
* MDM2 (110211045): LOW QUALITY PROTEIN: E3 ubiquitin-protein ligase Mdm2 [K06643; EC 2.3.2.27]
* TP53 (110194271): cellular tumor antigen p53 [K04451]
* CDKN1A (110217257): cyclin-dependent kinase inhibitor 1 isoform X1 [K06625]
* GADD45A (110212964): growth arrest and DNA damage-inducible protein GADD45 alpha [K04402]
* GADD45B (110223449): growth arrest and DNA damage-inducible protein GADD45 beta [K04402]
* GADD45G (110195907): growth arrest and DNA damage-inducible protein GADD45 gamma [K04402]
* DDB2 (110223919): LOW QUALITY PROTEIN: DNA damage-binding protein 2 [K10140]
* POLK (110216585): DNA polymerase kappa isoform X1 [K03511; EC 2.7.7.7]
* TRAF5 (110222706): TNF receptor-associated factor 5 isoform X1 [K09849]
* PIK3CA (110204454): phosphatidylinositol 4,5-bisphosphate 3-kinase catalytic subunit alpha isoform [K00922; EC 2.7.1.153]
* PIK3CB (110208219): phosphatidylinositol 4,5-bisphosphate 3-kinase catalytic subunit beta isoform isoform X1 [K00922; EC 2.7.1.153]
* PIK3CD (110199476): phosphatidylinositol 4,5-bisphosphate 3-kinase catalytic subunit delta isoform [K00922; EC 2.7.1.153]
* PIK3R2 (110223395): phosphatidylinositol 3-kinase regulatory subunit beta [K02649]
* PIK3R1 (110216530): phosphatidylinositol 3-kinase regulatory subunit alpha isoform X1 [K02649]
* PIK3R3 (110209293): phosphatidylinositol 3-kinase regulatory subunit gamma [K02649]
* AKT3 (110205475): RAC-gamma serine/threonine-protein kinase isoform X1 [K04456; EC 2.7.11.1]
* AKT2 (110202713): RAC-beta serine/threonine-protein kinase [K04456; EC 2.7.11.1]
* AKT1 (110203042): LOW QUALITY PROTEIN: RAC-alpha serine/threonine-protein kinase [K04456; EC 2.7.11.1]
* MAP3K14 (110215732): mitogen-activated protein kinase kinase kinase 14 [K04466; EC 2.7.11.25]
* RELB (110219736): transcription factor RelB [K09253]
* NFKB2 (110194796): nuclear factor NF-kappa-B p100 subunit [K04469]
* TRADD (110210433): tumor necrosis factor receptor type 1-associated DEATH domain protein isoform X1 [K03171]
* NFKBIB (110202311): NF-kappa-B inhibitor beta [K02581]
* NFKBIE (110213490): LOW QUALITY PROTEIN: NF-kappa-B inhibitor epsilon [K05872]
* MAP2K4 (110193880): dual specificity mitogen-activated protein kinase kinase 4 isoform X1 [K04430; EC 2.7.12.2]
* MAP2K7 (110202112): dual specificity mitogen-activated protein kinase kinase 7 isoform X1 [K04431; EC 2.7.12.2]
* MAPK9 (110216709): mitogen-activated protein kinase 9 isoform X1 [K04440; EC 2.7.11.24]
* MAPK10 (110209710): mitogen-activated protein kinase 10 isoform X1 [K04440; EC 2.7.11.24]
* MAPK8 (110215514): mitogen-activated protein kinase 8 isoform X1 [K04440; EC 2.7.11.24]
* TRAF2 (110205309): TNF receptor-associated factor 2 isoform X1 [K03173; EC 2.3.2.27]
* RIPK1 (110201152): receptor-interacting serine/threonine-protein kinase 1 isoform X1 [K02861; EC 2.7.11.1]
* MAP2K3 (110223168): dual specificity mitogen-activated protein kinase kinase 3 isoform X1 [K04432; EC 2.7.12.2]
* MAP2K6 (110219359): dual specificity mitogen-activated protein kinase kinase 6 isoform X1 [K04433; EC 2.7.12.2]
* MAPK13 (110217326): mitogen-activated protein kinase 13 [K04441; EC 2.7.11.24]
* MAPK14 (110217327): mitogen-activated protein kinase 14 isoform X1 [K04441; EC 2.7.11.24]
* MAPK11 (110205920): LOW QUALITY PROTEIN: mitogen-activated protein kinase 11 [K04441; EC 2.7.11.24]
* MAPK12 (110205921): mitogen-activated protein kinase 12 isoform X1 [K04441; EC 2.7.11.24]
* JUN (110212948): transcription factor AP-1 [K04448]
* 110205253: LOW QUALITY PROTEIN: ectonucleoside triphosphate diphosphohydrolase 8-like [K01510; EC 3.6.1.5]
* ENTPD8 (110205289): LOW QUALITY PROTEIN: ectonucleoside triphosphate diphosphohydrolase 8 [K01510; EC 3.6.1.5]
* ENTPD1 (110215401): ectonucleoside triphosphate diphosphohydrolase 1 isoform X1 [K01510; EC 3.6.1.5]
* ENTPD3 (110213157): ectonucleoside triphosphate diphosphohydrolase 3 isoform X1 [K01510; EC 3.6.1.5]
* CD40 (110193707): tumor necrosis factor receptor superfamily member 5 isoform X1 [K03160]
* CD44 (110192604): CD44 antigen isoform X1 [K06256]
* ITGAL (110223126): integrin alpha-L isoform X1 [K05718]
* CD58 (110219366): lymphocyte function-associated antigen 3 isoform X1 [K06492]
* LOC110214227 (110214227): intercellular adhesion molecule 1-like isoform X1 [K06490]
* VIM (110194491): LOW QUALITY PROTEIN: vimentin [K07606]
* TNFAIP3 (110199059): LOW QUALITY PROTEIN: tumor necrosis factor alpha-induced protein 3 [K11859; EC 3.4.19.12]
* JAK3 (110223345): tyrosine-protein kinase JAK3 [K11218; EC 2.7.10.2]
* STAT3 (110198372): signal transducer and activator of transcription 3 isoform X1 [K04692]
* LYN (110221373): tyrosine-protein kinase Lyn isoform X1 [K05854; EC 2.7.10.2]
* SYK (110203252): tyrosine-protein kinase SYK isoform X1 [K05855; EC 2.7.10.2]
* NEDD4 (110205050): E3 ubiquitin-protein ligase NEDD4 isoform X1 [K10591; EC 2.3.2.26]
* RAC1 (110193513): ras-related C3 botulinum toxin substrate 1 isoform X1 [K04392]
* LOC110214297 (110214297): immunoglobulin heavy chain [K06856]
* LOC110214304 (110214304): immunoglobulin heavy chain [K06856]
* BTK (110192312): tyrosine-protein kinase BTK isoform X1 [K07370; EC 2.7.10.2]
* BLNK (110215508): B-cell linker protein isoform X1 [K07371]
* PLCG2 (110212621): 1-phosphatidylinositol 4,5-bisphosphate phosphodiesterase gamma-2 [K05859; EC 3.1.4.11]
* SKP2 (110214774): S-phase kinase-associated protein 2 isoform X1 [K03875]
* CDKN1B (110218707): cyclin-dependent kinase inhibitor 1B isoform X1 [K06624]
* CCND1 (110197171): G1/S-specific cyclin-D1 [K04503]
* CCND2 (110218698): G1/S-specific cyclin-D2 [K10151]
* CCND3 (110203289): G1/S-specific cyclin-D3 isoform X1 [K10152]
* CDK4 (110210989): cyclin-dependent kinase 4 [K02089; EC 2.7.11.22]
* CDK6 (110209152): cyclin-dependent kinase 6 isoform X1 [K02091; EC 2.7.11.22]
* CCNA2 (110222963): cyclin-A2 [K06627]
* CCNA1 (110195227): LOW QUALITY PROTEIN: cyclin-A1 [K06627]
* 110220000: LOW QUALITY PROTEIN: cyclin-A2-like [K06627]
* CCNE1 (110207433): G1/S-specific cyclin-E1 [K06626]
* CCNE2 (110195790): G1/S-specific cyclin-E2 isoform X1 [K06626]
* CDK2 (110210908): cyclin-dependent kinase 2 isoform X1 [K02206; EC 2.7.11.22]
* RB1 (110213446): retinoblastoma-associated protein isoform X1 [K06618]
* E2F1 (110216806): transcription factor E2F1 [K17454]
* E2F2 (110206051): transcription factor E2F2 isoform X1 [K09389]
* E2F3 (110208713): transcription factor E2F3 isoform X1 [K06620]

Compounds on the reference map, across all species
Calcium cation; D-myo-Inositol 1,4,5-trisphosphate; Phosphatidylinositol-3,4,5-trisphosphate

Related pathways
* Proteasome; MAPK signaling pathway; Calcium signaling pathway; NF-kappa B signaling pathway; Cell cycle; p53 signaling pathway; Apoptosis; Antigen processing and presentation; Toll-like receptor signaling pathway; RIG-I-like receptor signaling pathway; JAK-STAT signaling pathway; B cell receptor signaling pathway
